One subsystem of EMBL GEMs Asticcacaulis excentricus CB 48, a genome-scale metabolic model of Asticcacaulis excentricus CB 48: 16 reactions and 20 genes.
The model file names no subsystems; reactions are grouped by the subsystem or pathway that their identifiers have in BiGG, VMH, KEGG or MetaCyc, so a group may be only a fragment of its pathway.

1. Alcohol dehydrogenase (ethanol, NADP), EC 1.1.1.1, 1.1.1.184, 1.1.1.2
   Ethanol + NADP+ ⇌ Acetaldehyde + H+ + NADPH  (cytosol)
   Genes: WP_013480644.1 or WP_013481125.1

2. Enolase, EC 4.2.1.11
   D-Glycerate 2-phosphate ⇌ H2O + Phosphoenolpyruvate  (cytosol)
   Genes: WP_013480384.1

3. Pyruvate kinase, EC 2.7.1.40
   ADP + H+ + Phosphoenolpyruvate → ATP + Pyruvate  (cytosol)
   Genes: WP_013479389.1 or WP_013480252.1

4. Pyruvate-ferredoxin oxidoreductase, EC 1.2.7.1, 1.2.7.11
   CoA + Pyruvate + 2 Oxidized ferredoxin → Acetyl-CoA + CO2 + H+ + 2 Reduced ferredoxin  (cytosol)

5. Fructose-bisphosphate aldolase, EC 4.1.2.13
   D-Fructose 1,6-bisphosphate ⇌ Dihydroxyacetone phosphate + Glyceraldehyde 3-phosphate  (cytosol)
   Genes: WP_013479149.1

6. Triose-phosphate isomerase, EC 5.3.1.1
   Dihydroxyacetone phosphate ⇌ Glyceraldehyde 3-phosphate  (cytosol)
   Genes: WP_013479148.1 or WP_013480358.1

7. Fructose 6-phosphate aldolase, EC 4.1.2
   D-Fructose 6-phosphate ⇌ Dihydroxyacetone + Glyceraldehyde 3-phosphate  (cytosol)

8. Glyceraldehyde-3-phosphate dehydrogenase, EC 1.2.1.59
   Glyceraldehyde 3-phosphate + NAD+ + Phosphate ⇌ 3-Phospho-D-glyceroyl phosphate + H+ + NADH  (cytosol)
   Genes: WP_041658606.1

9. Phosphoglycerate kinase, EC 2.7.2.3
   3-Phospho-D-glycerate + ATP ⇌ 3-Phospho-D-glyceroyl phosphate + ADP  (cytosol)
   Genes: WP_013479148.1

10. Fructose-bisphosphatase, EC 3.1.3.11
   D-Fructose 1,6-bisphosphate + H2O → D-Fructose 6-phosphate + Phosphate  (cytosol)
   Genes: WP_013477823.1 or WP_013480285.1

11. Glucose-6-phosphate isomerase, EC 5.3.1.9
   D-Glucose 6-phosphate ⇌ D-Fructose 6-phosphate  (cytosol)
   Genes: WP_013479579.1

12. Hexokinase (D-glucose:ATP), EC 2.7.1.2
   ATP + D-Glucose → ADP + D-Glucose 6-phosphate + H+  (cytosol)
   Genes: WP_013477635.1 or WP_013479381.1 or WP_013479444.1

13. Phosphoglycerate mutase, EC 5.4.2.12
   D-Glycerate 2-phosphate ⇌ 3-Phospho-D-glycerate  (cytosol)
   Genes: WP_013478431.1 or WP_013480606.1 or WP_013481109.1

14. Glycogen phosphorylase
   Glycogen + Phosphate → D-Glucose 1-phosphate  (cytosol)

15. Glucose-1-phosphate adenylyltransferase, EC 2.7.7.27
   ATP + D-Glucose 1-phosphate + H+ → ADPglucose + Diphosphate  (cytosol)
   Genes: WP_013479793.1

16. Glycogen synthase (ADPGlc), EC 2.4.1.21
   ADPglucose → ADP + Glycogen + H+  (cytosol)
   Genes: WP_013480924.1

Genes: WP_013480644.1, WP_013481125.1, WP_013480384.1, WP_013479149.1, WP_013477823.1, WP_013480285.1, WP_041658606.1, WP_013480924.1, WP_013479793.1, WP_013477635.1, WP_013479381.1, WP_013479444.1, WP_013479579.1, WP_013479148.1, WP_013478431.1, WP_013480606.1, WP_013481109.1, WP_013479389.1, WP_013480252.1, WP_013480358.1

Subsystem: Glycolysis / Gluconeogenesis